Oxidative Phosphorylation in Aquimarina muelleri DSM 19832
Subsystem of EMBL GEMs Aquimarina muelleri DSM 19832, a genome-scale metabolic model of Aquimarina muelleri DSM 19832. It holds 13 reactions and 9 genes.
The model file names no subsystems; reactions are grouped by the subsystem or pathway that their identifiers have in BiGG, VMH, KEGG or MetaCyc, so a group may be only a fragment of its pathway.

1. Glycerol-3-phosphate dehydrogenase (ubiquinone-8)
   Glycerol 3-phosphate + Ubiquinone-8 => Dihydroxyacetone phosphate + Ubiquinol-8  (cytosol)
   Genes: WP_081414573.1

2. NADPH Quinone Reductase (Ubiquinone-8)
   H+ + NADPH + Ubiquinone-8 => NADP+ + Ubiquinol-8  (cytosol)
   Genes: WP_027411778.1

3. NAD transhydrogenase, EC 1.6.1.3
   NAD+ + NADPH => NADH + NADP+  (cytosol)
   Genes: WP_027414306.1 and WP_027414308.1

4. Nitrite Reductase (NADH), EC 1.7.1.4
   5 H+ + 3 NADH + Nitrite => 2 H2O + 3 NAD+ + Ammonium  (cytosol)

5. NAD(P) transhydrogenase, EC 1.6.1.1
   NADH [cytosol] + NADP+ [cytosol] + 2 H+ [extracellular space] => 2 H+ [cytosol] + NAD+ [cytosol] + NADPH [cytosol]
   Genes: WP_027414306.1 and WP_027414308.1

6. NAD(P) transhydrogenase (periplasm), EC 1.6.1.1
   NADH [cytosol] + NADP+ [cytosol] + 2 H+ [periplasm] => 2 H+ [cytosol] + NAD+ [cytosol] + NADPH [cytosol]
   Genes: WP_027414306.1 and WP_027414308.1

7. Thioredoxin reductase (NADPH), EC 1.8.1.9
   H+ + NADPH + Oxidized thioredoxin => NADP+ + Reduced thioredoxin  (cytosol)
   Genes: WP_027410956.1 or WP_027411441.1 or WP_027413086.1 or WP_027413475.1 or (WP_027411441.1 and WP_027413475.1) or (WP_027412223.1 and WP_027413475.1)

8. Dimethyl sulfoxide reductase (Menaquinol 8)
   Menaquinol 8 [cytosol] + Dimethyl sulfoxide [extracellular space] => Menaquinone 8 [cytosol] + Dimethyl sulfide [extracellular space] + H2O [extracellular space]

9. Glycerol-3-phosphate dehydrogenase (menaquinone-8)
   Glycerol 3-phosphate + Menaquinone 8 => Dihydroxyacetone phosphate + Menaquinol 8  (cytosol)
   Genes: WP_081414573.1

10. NADPH Quinone Reductase (Menaquinone-8)
   H+ + Menaquinone 8 + NADPH => Menaquinol 8 + NADP+  (cytosol)
   Genes: WP_027411778.1

11. Dimethyl sulfoxide reductase (Demethylmenaquinol 8)
   2-Demethylmenaquinol 8 [cytosol] + Dimethyl sulfoxide [extracellular space] => 2-Demethylmenaquinone 8 [cytosol] + Dimethyl sulfide [extracellular space] + H2O [extracellular space]

12. Glycerol-3-phosphate dehydrogenase (demethylmenaquinone-8), EC 1.1.99.5
   2-Demethylmenaquinone 8 + Glycerol 3-phosphate => 2-Demethylmenaquinol 8 + Dihydroxyacetone phosphate  (cytosol)
   Genes: WP_081414573.1

13. NADPH Quinone Reductase (2-Demethylmenaquinone-8)
   2-Demethylmenaquinone 8 + H+ + NADPH => 2-Demethylmenaquinol 8 + NADP+  (cytosol)
   Genes: WP_027411778.1

Genes: WP_081414573.1, WP_027411778.1, WP_027414306.1, WP_027414308.1, WP_027410956.1, WP_027411441.1, WP_027413086.1, WP_027413475.1, WP_027412223.1